Phospholipid metabolism in Modestobacter italicus

Class: Lipid metabolism. Proteins placed by automatic annotation (unreviewed entries).

Other members. Genes: pgsA (MODMU_4331, I4F263)
